Organism: Lachnellula subtilissima. Proteins placed by automatic annotation (unreviewed entries).

Other members. Genes: ISU1 (LSUB1_G001422, A0A8H8UGR9)

Pathway: iron-sulfur cluster biosynthesis (cofactor biosynthesis) in Lachnellula subtilissima.
